Tetrahydrofolate biosynthesis in Phocaeicola salanitronis DSM 18170

Class: Cofactor biosynthesis. Proteins placed by automatic annotation (unreviewed entries).

Sub-pathway: 2-amino-4-hydroxy-6-hydroxymethyl-7,8-dihydropteridine diphosphate from 7,8-dihydroneopterin triphosphate
Step 3 of 4: dihydroneopterin aldolase (EC 4.1.2.25). Genes: Bacsa_0106 (F0R4M9)
  7,8-dihydroneopterin = 6-hydroxymethyl-7,8-dihydropterin + glycolaldehyde [RHEA:10540]

Sub-pathway: 5,6,7,8-tetrahydrofolate from 7,8-dihydrofolate
Step 1 of 1: dihydrofolate reductase (EC 1.5.1.3). Genes: Bacsa_1259 (F0R726)
  (6S)-5,6,7,8-tetrahydrofolate + NADP(+) = 7,8-dihydrofolate + NADPH + H(+) [RHEA:15009]

Not placed at a step:
Other members. Genes: Bacsa_0622 (F0R0I2), Bacsa_2307 (F0R6G8)
